LPS lipid A biosynthesis in Alteribacillus bidgolensis

Class: Bacterial outer membrane biogenesis. Proteins placed by automatic annotation (unreviewed entries).

Member: glucosamine-1-phosphate N-acetyltransferase (EC 2.3.1.157); UDP-N-acetylglucosamine diphosphorylase (EC 2.7.7.23). Genes: glmU (SAMN05216352_11636, A0A1G8PUZ2)
  alpha-D-glucosamine 1-phosphate + acetyl-CoA = N-acetyl-alpha-D-glucosamine 1-phosphate + CoA + H(+) [RHEA:13725]
  N-acetyl-alpha-D-glucosamine 1-phosphate + UTP + H(+) = UDP-N-acetyl-alpha-D-glucosamine + diphosphate [RHEA:13509]
